Lipid metabolism > lipid degradation > phospholipase activities > phospholipase A2 activities
Avicennia marina, MapMan bin assignment (PLAZA 5.0)

Identifier: 5.7.2.2
Parent bin: Lipid metabolism > lipid degradation > phospholipase activities
Child terms with annotated genes: Lipid metabolism > lipid degradation > phospholipase activities > phospholipase A2 activities > phospholipase A2 (sPLA2) (2); Lipid metabolism > lipid degradation > phospholipase activities > phospholipase A2 activities > phospholipase A2 (pPLA2-I) (3); Lipid metabolism > lipid degradation > phospholipase activities > phospholipase A2 activities > phospholipase A2 (pPLA2-II) (2); Lipid metabolism > lipid degradation > phospholipase activities > phospholipase A2 activities > phospholipase A2 (pPLA2-III) (7)

Lipid metabolism > lipid degradation > phospholipase activities > phospholipase A2 activities > phospholipase A2 (sPLA2) (2):
MSTRG.19535, MSTRG.10459

Lipid metabolism > lipid degradation > phospholipase activities > phospholipase A2 activities > phospholipase A2 (pPLA2-I) (3):
- MSTRG.13149
- MSTRG.13150
- MSTRG.7231

Lipid metabolism > lipid degradation > phospholipase activities > phospholipase A2 activities > phospholipase A2 (pPLA2-II) (2):
MSTRG.2132, MSTRG.2900

Lipid metabolism > lipid degradation > phospholipase activities > phospholipase A2 activities > phospholipase A2 (pPLA2-III) (7):
- MSTRG.19935
- MSTRG.21557
- MSTRG.12562
- MSTRG.27457
- MSTRG.365
- MSTRG.9183
- MSTRG.17444
